A KEGG organism pathway
Organism: Paenibacillus pabuli (Prokaryotes > Bacteria > Bacilli > Paenibacillus)
Derived from the reference map by orthology, which does not show that the pathway is active here.

Interactions and regulation (reference wiring, genes placed by orthology)
* Key: -> activation, -| inhibition, => induced expression, =| repressed expression, --- binding, -+- dissociation, ..> indirect effect, -/- lost interaction, ... state change.
* Orthophosphate is linked to KET34_10545 [phoR] (relation type not given)
* KET34_10545 [phoR] -> KET34_21685 [phoB1]/KET34_32585 [phoB1]/KET34_10550 [phoB1] (phosphorylation)
* KET34_21685 [phoB1]/KET34_32585 [phoB1]/KET34_10550 [phoB1] => KET34_25820 [ALP]/KET34_16810 [ALP]
* KET34_29620 [cssS] -> KET34_29625 [cssR]/KET34_20325 [cssR] (phosphorylation)
* KET34_29625 [cssR]/KET34_20325 [cssR] => KET34_30935 [degP]/KET34_34030 [degP]
* KET34_31225 [degS] -> KET34_31220 [degU] (phosphorylation)
* Potassium cation -> KET34_01225 [kdpD]/KET34_01230 [kdpD]
* KET34_01225 [kdpD]/KET34_01230 [kdpD] -> KET34_01235 [kdpE] (phosphorylation)
* KET34_01235 [kdpE] => kdpA; kdpB; kdpC
* Bacitracin/Ramoplanin A2/Vancomycin is linked to KET34_29045 [liaS]/KET34_09750 [liaS] (relation type not given)
* KET34_29045 [liaS]/KET34_09750 [liaS] -> KET34_29040 [liaR]/KET34_09755 [liaR] (phosphorylation)
* KET34_29040 [liaR]/KET34_09755 [liaR] => KET34_29045 [liaS]/KET34_09750 [liaS]; KET34_29040 [liaR]/KET34_09755 [liaR]
* KET34_00845 [desK]/KET34_14445 [desK] -> KET34_00840 [desR]/KET34_14440 [desR] (phosphorylation)
* KET34_00840 [desR]/KET34_14440 [desR] => KET34_14450 [FAD6]
* Oxygen is linked to KET34_22350 [resE] (relation type not given)
* KET34_22350 [resE] -> KET34_22355 [resD]/KET34_20670 [resD] (phosphorylation)
* KET34_22355 [resD]/KET34_20670 [resD] => KET34_28760 [COX15]
* walK -> KET34_34060 [vicR]/KET34_18580 [vicR]/KET34_30020 [vicR] (phosphorylation)
* Oxygen is linked to KET34_01930 [nreB] (relation type not given)
* KET34_01930 [nreB] -> KET34_01935 [nreC] (phosphorylation)
* KET34_01935 [nreC] => KET34_01940 [nreA]; KET34_01930 [nreB]; KET34_01935 [nreC]
* KET34_19365 [ydfH] -> KET34_19360 [ydfI]/KET34_09860 [ydfI] (phosphorylation)
* KET34_19360 [ydfI]/KET34_09860 [ydfI] => KET34_19355 [ydfJ]
* Manganese is linked to KET34_33035 [manS] (relation type not given)
* Bacitracin is linked to KET34_08995 [bceS]/KET34_20045 [bceS] (relation type not given)
* KET34_08995 [bceS]/KET34_20045 [bceS] -> KET34_08990 [bceR]/KET34_20050 [bceR] (phosphorylation)
* KET34_08990 [bceR]/KET34_20050 [bceR] => KET34_09000 [bceA]/KET34_20040 [bceA]; KET34_09005 [bceB]/KET34_20035 [bceB]
* KET34_21650 [yxdK]/KET34_14625 [yxdK] -> KET34_21655 [yxdJ] (phosphorylation)
* KET34_21655 [yxdJ] => KET34_21645 [yxdL]/KET34_14630 [yxdL]; KET34_21640 [yxdM]/KET34_14635 [yxdM]
* the complex of KET34_12725 [cheA]/KET34_16895 [cheA] + KET34_25655 [mcp] group (KET34_25655 [mcp], KET34_26195 [mcp], KET34_26435 [mcp], KET34_27300 [mcp], KET34_01865 [mcp], KET34_02415 [mcp], KET34_04625 [mcp], KET34_04970 [mcp], KET34_32230 [mcp], KET34_06360 [mcp], KET34_06465 [mcp], KET34_06925 [mcp], KET34_07875 [mcp], KET34_10390 [mcp], KET34_12155 [mcp], KET34_19285 [mcp]) + KET34_02980 [cheW]/KET34_12730 [cheW] -> KET34_12675 [cheY]; KET34_12720 [cheB] (phosphorylation)
* KET34_12720 [cheB] -| KET34_25655 [mcp] group (demethylation)
* KET34_22150 [cheR]/KET34_29365 [cheR] -> KET34_25655 [mcp] group (methylation)
* KET34_29990 [vanSB] -> KET34_07965 [vanRC]/KET34_03585 [vanRC] (phosphorylation)
* KET34_07965 [vanRC]/KET34_03585 [vanRC] => KET34_02995 [vanY]/KET34_03595 [vanY]/KET34_14705 [vanY]; vanG; KET34_16095 [vanXY]
* KET34_26945 [arlS]/KET34_32835 [arlS] -> KET34_26940 [arlR]/KET34_32840 [arlR] (phosphorylation)
* KET34_19270 [nisK] -> KET34_19265 [nisR] (phosphorylation)
* KET34_19265 [nisR] => KET34_19270 [nisK]; KET34_19265 [nisR]
* KET34_06430 [kinB]/KET34_33835 [kinB] -> KET34_00595 [spo0F] (phosphorylation)
* KET34_00595 [spo0F] -> KET34_27660 [spo0B] (phosphorylation)
* KET34_27660 [spo0B] -> spo0A (phosphorylation)
* L-Glutamine is linked to KET34_33650 [glnK] (relation type not given)
* KET34_33650 [glnK] -> KET34_32965 [glnL] (phosphorylation)
* KET34_32965 [glnL] => glsA; KET34_32960 [glnT]
* KET34_23060 [yesM] group (KET34_23060 [yesM], KET34_24805 [yesM], KET34_26725 [yesM], KET34_26910 [yesM], KET34_28595 [yesM], KET34_02045 [yesM], KET34_29895 [yesM], KET34_30135 [yesM], KET34_03665 [yesM], KET34_05370 [yesM], KET34_31685 [yesM], KET34_32620 [yesM], KET34_05795 [yesM], KET34_05980 [yesM], KET34_08520 [yesM], KET34_11820 [yesM], KET34_11900 [yesM], KET34_12010 [yesM], KET34_12310 [yesM], KET34_13715 [yesM], KET34_13980 [yesM], KET34_15210 [yesM], KET34_15990 [yesM], KET34_16150 [yesM], KET34_17880 [yesM], KET34_19170 [yesM], KET34_19460 [yesM], KET34_19495 [yesM], KET34_19620 [yesM], KET34_20190 [yesM], KET34_20510 [yesM], KET34_01365 [yesM], KET34_02895 [yesM], KET34_15800 [yesM], KET34_16550 [yesM]) -> KET34_23055 [yesN] group (KET34_23055 [yesN], KET34_26720 [yesN], KET34_26905 [yesN], KET34_28590 [yesN], KET34_01370 [yesN], KET34_29890 [yesN], KET34_30130 [yesN], KET34_03670 [yesN], KET34_05375 [yesN], KET34_05400 [yesN], KET34_05790 [yesN], KET34_31680 [yesN], KET34_32615 [yesN], KET34_05975 [yesN], KET34_08515 [yesN], KET34_09895 [yesN], KET34_11805 [yesN], KET34_11905 [yesN], KET34_11985 [yesN], KET34_12015 [yesN], KET34_13975 [yesN], KET34_15205 [yesN], KET34_15295 [yesN], KET34_15805 [yesN], KET34_15995 [yesN], KET34_16555 [yesN], KET34_17875 [yesN], KET34_19160 [yesN], KET34_19165 [yesN], KET34_19205 [yesN], KET34_19455 [yesN], KET34_19500 [yesN], KET34_19615 [yesN], KET34_19765 [yesN], KET34_19775 [yesN], KET34_20195 [yesN], KET34_20505 [yesN], KET34_02890 [yesN], KET34_13720 [yesN], KET34_24800 [yesN]) (phosphorylation)
* flgM -| KET34_12750 [fliA]

Genes
* KET34_10545: HAMP domain-containing protein [K07636; EC 2.7.13.3]
* KET34_21685: response regulator transcription factor [K07658]
* KET34_32585: response regulator transcription factor [K07658]
* KET34_10550: response regulator transcription factor [K07658]
* KET34_25820: alkaline phosphatase [K01077; EC 3.1.3.1]
* KET34_16810: alkaline phosphatase [K01077; EC 3.1.3.1]
* KET34_26630: phosphate ABC transporter substrate-binding protein [K02040]
* KET34_02440: phosphate ABC transporter substrate-binding protein [K02040]
* KET34_29620: HAMP domain-containing histidine kinase [K07650; EC 2.7.13.3]
* KET34_29625: response regulator transcription factor [K07770]
* KET34_20325: response regulator transcription factor [K07770]
* KET34_30935: trypsin-like peptidase domain-containing protein [K04771; EC 3.4.21.107]
* KET34_34030: trypsin-like peptidase domain-containing protein [K04771; EC 3.4.21.107]
* KET34_20950: response regulator transcription factor [K07665]
* KET34_31140: flagellin [K02406]
* KET34_12750: FliA/WhiG family RNA polymerase sigma factor [K02405]
* motA (KET34_00490): flagellar motor stator protein MotA [K02556]
* KET34_30960: flagellar motor protein [K02556]
* KET34_01225: histidine kinase [K07646; EC 2.7.13.3]
* KET34_01230: DUF4118 domain-containing protein [K07646; EC 2.7.13.3]
* KET34_01235: response regulator [K07667]
* kdpA (KET34_01210): potassium-transporting ATPase subunit KdpA [K01546]
* kdpB (KET34_01215): potassium-transporting ATPase subunit KdpB [K01547; EC 7.2.2.6]
* kdpC (KET34_01220): potassium-transporting ATPase subunit KdpC [K01548]
* KET34_22350: HAMP domain-containing protein [K07651; EC 2.7.13.3]
* KET34_22355: response regulator transcription factor [K07775]
* KET34_20670: response regulator transcription factor [K07775]
* KET34_28760: heme A synthase [K02259; EC 1.17.99.9]
* walK (KET34_34055): cell wall metabolism sensor histidine kinase WalK [K07652; EC 2.7.13.3]
* KET34_34060: response regulator transcription factor [K07668]
* KET34_18580: response regulator transcription factor [K07668]
* KET34_30020: response regulator transcription factor [K07668]
* KET34_09765: response regulator transcription factor [K07669]
* dnaA (KET34_00005): chromosomal replication initiator protein DnaA [K02313]
* KET34_33035: GHKL domain-containing protein [K11520; EC 2.7.13.3]
* KET34_08995: sensor histidine kinase [K11629; EC 2.7.13.3]
* KET34_20045: sensor histidine kinase [K11629; EC 2.7.13.3]
* KET34_08990: response regulator transcription factor [K11630]
* KET34_20050: response regulator transcription factor [K11630]
* KET34_09000: ABC transporter ATP-binding protein [K11631]
* KET34_20040: ABC transporter ATP-binding protein [K11631]
* KET34_09005: ABC transporter permease [K11632]
* KET34_20035: ABC transporter permease [K11632]
* mprF (KET34_17460): bifunctional lysylphosphatidylglycerol flippase/synthetase MprF [K14205; EC 2.3.2.3]
* KET34_21650: sensor histidine kinase [K11633; EC 2.7.13.3]
* KET34_14625: sensor histidine kinase [K11633; EC 2.7.13.3]
* KET34_21655: response regulator transcription factor [K11634]
* KET34_21645: ABC transporter ATP-binding protein [K11635]
* KET34_14630: ABC transporter ATP-binding protein [K11635]
* KET34_21640: ABC transporter permease [K11636]
* KET34_14635: ABC transporter permease [K11636]
* KET34_29990: HAMP domain-containing histidine kinase [K18345; EC 2.7.13.3]
* KET34_07965: response regulator transcription factor [K18349]
* KET34_03585: response regulator transcription factor [K18349]
* KET34_02995: D-alanyl-D-alanine carboxypeptidase family protein [K07260; EC 3.4.17.14]
* KET34_03595: M15 family metallopeptidase [K07260; EC 3.4.17.14]
* KET34_14705: M15 family metallopeptidase [K07260; EC 3.4.17.14]
* vanG (KET34_16100): D-alanine--D-serine ligase VanG [K18856; EC 6.3.2.35]
* KET34_16095: D-alanyl-D-alanine carboxypeptidase family protein [K18866; EC 3.4.13.22, 3.4.17.14]
* KET34_26945: HAMP domain-containing protein [K18940; EC 2.7.13.3]
* KET34_32835: HAMP domain-containing histidine kinase [K18940; EC 2.7.13.3]
* KET34_26940: response regulator transcription factor [K18941]
* KET34_32840: response regulator transcription factor [K18941]
* KET34_19270: HAMP domain-containing histidine kinase [K20487; EC 2.7.13.3]
* KET34_19265: response regulator transcription factor [K20488]
* KET34_06430: HAMP domain-containing histidine kinase [K07697; EC 2.7.13.3]
* KET34_33835: HAMP domain-containing histidine kinase [K07697; EC 2.7.13.3]
* KET34_00595: response regulator [K02490]
* KET34_27660: Spo0B domain-containing protein [K06375; EC 2.7.-.-]
* spo0A (KET34_22825): sporulation transcription factor Spo0A [K07699]
* KET34_12045: NAD-dependent malic enzyme [K00027; EC 1.1.1.38]
* KET34_15540: NAD-dependent malic enzyme [K00027; EC 1.1.1.38]
* csrA (KET34_31145): carbon storage regulator CsrA [K03563]
* KET34_31225: sensor histidine kinase [K07777; EC 2.7.13.3]
* KET34_31220: response regulator transcription factor [K07692]
* KET34_00845: sensor histidine kinase [K07778; EC 2.7.13.3]
* KET34_14445: sensor histidine kinase [K07778; EC 2.7.13.3]
* KET34_00840: response regulator transcription factor [K07693]
* KET34_14440: response regulator transcription factor [K07693]
* KET34_14450: fatty acid desaturase [K10255; EC 1.14.19.23, 1.14.19.45]
* KET34_29045: sensor histidine kinase [K11617; EC 2.7.13.3]
* KET34_09750: sensor histidine kinase [K11617; EC 2.7.13.3]
* KET34_29040: response regulator transcription factor [K11618]
* KET34_09755: response regulator transcription factor [K11618]
* KET34_29050: cell wall-active antibiotics response protein [K11622]
* KET34_01930: PAS domain S-box protein [K07683; EC 2.7.13.3]
* KET34_01935: response regulator transcription factor [K07696]
* KET34_01940: GAF domain-containing protein [K10851]
* KET34_19365: sensor histidine kinase [K11623; EC 2.7.13.3]
* KET34_19360: response regulator transcription factor [K11624]
* KET34_09860: response regulator transcription factor [K11624]
* KET34_19355: MMPL family transporter [K11625]
* KET34_07615: CpaF family protein [K02283; EC 7.4.2.8]
* tadA (KET34_21010): Flp pilus assembly complex ATPase component TadA [K02283; EC 7.4.2.8]
* KET34_07620: type II secretion system F family protein [K12510]
* KET34_07625: type II secretion system F family protein [K12511]
* glnA (KET34_21155): type I glutamate--ammonia ligase [K01915; EC 6.3.1.2]
* glnA (KET34_09785): type I glutamate--ammonia ligase [K01915; EC 6.3.1.2]
* KET34_29750: thiolase family protein [K00626; EC 2.3.1.9]
* dctA (KET34_14260): C4-dicarboxylate transporter DctA [K11103]
* rpoN (KET34_06350): RNA polymerase factor sigma-54 [K03092]
* KET34_22150: protein-glutamate O-methyltransferase CheR [K00575; EC 2.1.1.80]
* KET34_29365: protein-glutamate O-methyltransferase CheR [K00575; EC 2.1.1.80]
* KET34_25655: methyl-accepting chemotaxis protein [K03406]
* KET34_26195: methyl-accepting chemotaxis protein [K03406]
* KET34_26435: methyl-accepting chemotaxis protein [K03406]
* KET34_27300: methyl-accepting chemotaxis protein [K03406]
* KET34_01865: methyl-accepting chemotaxis protein [K03406]
* KET34_02415: methyl-accepting chemotaxis protein [K03406]
* KET34_04625: methyl-accepting chemotaxis protein [K03406]
* KET34_04970: methyl-accepting chemotaxis protein [K03406]
* KET34_32230: methyl-accepting chemotaxis protein [K03406]
* KET34_06360: methyl-accepting chemotaxis protein [K03406]
* KET34_06465: MCP four helix bundle domain-containing protein [K03406]
* KET34_06925: MCP four helix bundle domain-containing protein [K03406]
* KET34_07875: HAMP domain-containing protein [K03406]
* KET34_10390: methyl-accepting chemotaxis protein [K03406]
* KET34_12155: HAMP domain-containing protein [K03406]
* KET34_19285: methyl-accepting chemotaxis protein [K03406]
* KET34_02980: chemotaxis protein CheW [K03408]
* KET34_12730: purine-binding chemotaxis protein CheW [K03408]
* KET34_12725: chemotaxis protein CheA [K03407; EC 2.7.13.3]
* KET34_16895: CHASE3 domain-containing protein [K03407; EC 2.7.13.3]
* KET34_12675: response regulator [K03413]
* KET34_12720: chemotaxis response regulator protein-glutamate methylesterase [K03412; EC 3.1.1.61, 3.5.1.44]
* KET34_14845: diguanylate cyclase [K11354; EC 2.7.13.3]
* KET34_33650: GHKL domain-containing protein [K07717; EC 2.7.13.3]
* KET34_32965: response regulator [K07719]
* glsA (KET34_23375): glutaminase A [K01425; EC 3.5.1.2]
* KET34_32960: alanine:cation symporter family protein [K11626]
* KET34_23060: sensor histidine kinase [K07718; EC 2.7.13.3]
* KET34_24805: histidine kinase [K07718; EC 2.7.13.3]
* KET34_26725: sensor histidine kinase [K07718; EC 2.7.13.3]
* KET34_26910: sensor histidine kinase [K07718; EC 2.7.13.3]
* KET34_28595: histidine kinase [K07718; EC 2.7.13.3]
* KET34_02045: sensor histidine kinase [K07718; EC 2.7.13.3]
* KET34_29895: sensor histidine kinase [K07718; EC 2.7.13.3]
* KET34_30135: histidine kinase [K07718; EC 2.7.13.3]
* KET34_03665: sensor histidine kinase [K07718; EC 2.7.13.3]
* KET34_05370: histidine kinase [K07718; EC 2.7.13.3]
* KET34_31685: sensor histidine kinase [K07718; EC 2.7.13.3]
* KET34_32620: sensor histidine kinase [K07718; EC 2.7.13.3]
* KET34_05795: histidine kinase [K07718; EC 2.7.13.3]
* KET34_05980: sensor histidine kinase [K07718; EC 2.7.13.3]
* KET34_08520: histidine kinase [K07718; EC 2.7.13.3]
* KET34_11820: sensor histidine kinase [K07718; EC 2.7.13.3]
* KET34_11900: sensor histidine kinase [K07718; EC 2.7.13.3]
* KET34_12010: sensor histidine kinase [K07718; EC 2.7.13.3]
* KET34_12310: sensor histidine kinase [K07718; EC 2.7.13.3]
* KET34_13715: sensor histidine kinase [K07718; EC 2.7.13.3]
* KET34_13980: histidine kinase [K07718; EC 2.7.13.3]
* KET34_15210: sensor histidine kinase [K07718; EC 2.7.13.3]
* KET34_15990: histidine kinase [K07718; EC 2.7.13.3]
* KET34_16150: sensor histidine kinase [K07718; EC 2.7.13.3]
* KET34_17880: sensor histidine kinase [K07718; EC 2.7.13.3]
* KET34_19170: histidine kinase [K07718; EC 2.7.13.3]
* KET34_19460: histidine kinase [K07718; EC 2.7.13.3]
* KET34_19495: histidine kinase [K07718; EC 2.7.13.3]
* KET34_19620: histidine kinase [K07718; EC 2.7.13.3]
* KET34_20190: sensor histidine kinase [K07718; EC 2.7.13.3]
* KET34_20510: histidine kinase [K07718; EC 2.7.13.3]
* KET34_01365: sensor histidine kinase [K07718; EC 2.7.13.3]
* KET34_02895: sensor histidine kinase [K07718; EC 2.7.13.3]
* KET34_15800: histidine kinase [K07718; EC 2.7.13.3]
* KET34_16550: histidine kinase [K07718; EC 2.7.13.3]
* KET34_23055: response regulator [K07720]
* KET34_26720: response regulator transcription factor [K07720]
* KET34_26905: response regulator [K07720]
* KET34_28590: response regulator transcription factor [K07720]
* KET34_01370: response regulator [K07720]
* KET34_29890: response regulator transcription factor [K07720]
* KET34_30130: response regulator [K07720]
* KET34_03670: response regulator transcription factor [K07720]
* KET34_05375: response regulator [K07720]
* KET34_05400: response regulator [K07720]
* KET34_05790: response regulator [K07720]
* KET34_31680: response regulator [K07720]
* KET34_32615: response regulator [K07720]
* KET34_05975: response regulator [K07720]
* KET34_08515: response regulator [K07720]
* KET34_09895: response regulator [K07720]
* KET34_11805: response regulator [K07720]
* KET34_11905: helix-turn-helix domain-containing protein [K07720]
* KET34_11985: helix-turn-helix domain-containing protein [K07720]
* KET34_12015: response regulator [K07720]
* KET34_13975: response regulator [K07720]
* KET34_15205: response regulator [K07720]
* KET34_15295: response regulator [K07720]
* KET34_15805: response regulator [K07720]
* KET34_15995: response regulator [K07720]
* KET34_16555: response regulator [K07720]
* KET34_17875: response regulator [K07720]
* KET34_19160: helix-turn-helix domain-containing protein [K07720]
* KET34_19165: helix-turn-helix domain-containing protein [K07720]
* KET34_19205: helix-turn-helix domain-containing protein [K07720]
* KET34_19455: response regulator [K07720]
* KET34_19500: response regulator [K07720]
* KET34_19615: response regulator [K07720]
* KET34_19765: response regulator [K07720]
* KET34_19775: helix-turn-helix domain-containing protein [K07720]
* KET34_20195: response regulator [K07720]
* KET34_20505: response regulator [K07720]
* KET34_02890: response regulator [K07720]
* KET34_13720: response regulator [K07720]
* KET34_24800: response regulator [K07720]
* KET34_29435: cytochrome ubiquinol oxidase subunit I [K00425; EC 7.1.1.7]
* KET34_32480: cytochrome ubiquinol oxidase subunit I [K00425; EC 7.1.1.7]
* KET34_20630: cytochrome ubiquinol oxidase subunit I [K00425; EC 7.1.1.7]
* KET34_29430: cytochrome d ubiquinol oxidase subunit II [K00426; EC 7.1.1.7]
* cydB (KET34_32475): cytochrome d ubiquinol oxidase subunit II [K00426; EC 7.1.1.7]
* KET34_20625: cytochrome d ubiquinol oxidase subunit II [K00426; EC 7.1.1.7]
* KET34_20930: low molecular weight phosphotyrosine protein phosphatase [K25307; EC 3.1.3.48]
* wecB (KET34_28130): UDP-N-acetylglucosamine 2-epimerase (non-hydrolyzing) [K01791; EC 5.1.3.14]
* wecB (KET34_31400): UDP-N-acetylglucosamine 2-epimerase (non-hydrolyzing) [K01791; EC 5.1.3.14]
* KET34_33345: cellulase family glycosylhydrolase [K01179; EC 3.2.1.4]
* KET34_06470: glycoside hydrolase family 9 protein [K01179; EC 3.2.1.4]
* KET34_14940: cellulase family glycosylhydrolase [K01179; EC 3.2.1.4]
* KET34_05655: glycoside hydrolase family 6 protein [K19668; EC 3.2.1.91]
* flgM (KET34_31175): flagellar biosynthesis anti-sigma factor FlgM [K02398]

Name of this pathway: Two-component system - Paenibacillus pabuli
KEGG pathway ppab02020
Class: Environmental Information Processing > Signal transduction

Two-component signal transduction systems enable bacteria to sense, respond, and adapt to changes in their environment or in their intracellular state. Each two-component system consists of a sensor protein-histidine kinase (HK) and a response regulator (RR). In the prototypical two-component pathway, the sensor HK phosphorylates its own conserved His residue in response to a signal(s) in the environment. Subsequently, the phosphoryl group of HK is transferred onto a specific Asp residue on the RR. The activated RR can then effect changes in cellular physiology, often by regulating gene expression. Two-component pathways thus often enable cells to sense and respond to stimuli by inducing changes in transcription.
